CTP biosynthesis via de novo pathway in [Pantoea] beijingensis

Class: Pyrimidine metabolism. Proteins placed by automatic annotation (unreviewed entries).

Sub-pathway: UDP from UMP (UMPK route)
Step 1 of 1: UMP kinase (EC 2.7.4.22). Genes: pyrH (ED28_18375, A0A443I8U1)
  UMP + ATP = UDP + ADP [RHEA:24400]

Sub-pathway: CTP from UDP
Step 2 of 2: CTP synthase (glutamine hydrolyzing) (EC 6.3.4.2). Genes: pyrG (ED28_12185, A0A443ICC2)
  UTP + L-glutamine + ATP + H2O = CTP + L-glutamate + ADP + phosphate + 2 H(+) [RHEA:26426]
  L-glutamine + H2O = L-glutamate + NH4(+) [RHEA:15889]
  UTP + NH4(+) + ATP = CTP + ADP + phosphate + 2 H(+) [RHEA:16597]
